Organism: Daucus carota subsp. Sativus
Source: CarrotCyc enzyme list, placed on PMN pathways by enzyme name (computationally predicted pathway/genome database)

Reactions in order:
1. 2'-deoxyadenosine + ATP => H+ + dAMP + ADP (EC 2.7.1.74, 2.7.1.76, 2.7.1.145)
   enzyme: 2'-deoxyadenosine kinase, encoded by DCAR_011525, DCAR_001082
2. ATP + dAMP => ADP + dADP (EC 2.7.4.13, 2.7.4.11)
   no enzyme is linked to this step in the database
3. ATP + dADP => ADP + dATP (EC 2.7.4.6)
   no enzyme is linked to this step in the database
4. 2'-deoxyguanosine + ATP => H+ + dGMP + ADP (EC 2.7.1.74, 2.7.1.113, 2.7.1.145)
   enzyme: 2'-deoxyguanosine kinase, encoded by DCAR_011525, DCAR_001082
5. ATP + dGMP <=> ADP + dGDP (EC 2.7.4.13, 2.7.4.12)
   no enzyme is linked to this step in the database
6. ATP + dGDP => ADP + dGTP (EC 2.7.4.6)
   no enzyme is linked to this step in the database

Genes (2): DCAR_011525, DCAR_001082

This is the pathway purine deoxyribonucleosides salvage

Identifier: PWY-7224
Pathway class: Metabolic Clusters; Purine Nucleotide Salvage
Evidence in the reference record: experimental

Summary (from the reference record of this pathway):
General Background Deoxyribonucleotides are synthesised de novo at the diphosphate level through reduction of the 2’-hydroxyl group of the corresponding ribonucleotides (see adenosine deoxyribonucleotides de novo biosynthesis II and guanosine deoxyribonucleotides de novo biosynthesis II). This reduction is mediated by the key enzyme ribonucleoside-diphosphate reductase. The de novo synthesis of ribonucleotides is very expensive, and organisms have adapted to salvage potential precursors from their environment. Since nucleotides can not be imported into the cell due to the negative charge of the phosphate groups, salvage is limited to free bases and nucleosides. Salvage is very important for many types of organisms and cells. It has been shown that in quiescent or terminally differentiated mammalian cells, resting in the G0 phase, ribonucleotide reductase is not produced due to a block during transcription and the cells rely on salvage for deoxyribonucleotides for DNA repair [PMID 3044582, 1696835]. Similarly, the salvage pathway is the sole provider of deoxyribonucleotides to be used in DNA repair or mitochondrial DNA replication in G1 cells. The deoxyribonucleosides enter through the cell membrane by facilitated diffusion via a low affinity, high capacity, non-concentrative nucleoside carrier protein with a wide specificity, possessed by almost all animal cells [PMID 3048401]. The next step in the salvage pathway is the phosphorylation of the nucleosides to monophosphates. Once phosphorylation occurs, the nucleotides are trapped intracellularly due to their negative charge. About This Pathway The salvage of purine deoxynucleosides to deoxynucleotides is common, but not universal. For example, the yeast Saccharomyces cerevisiae does not have the enzymes that phosphorylate purine deoxynucleosides to deoxynucleoside monophopsphates, and thus is not able to utilize this salvage pathway. Mammalian cells contain four principal nucleoside kinase salvage enzymes, namely deoxycytidine kinase (DCK, EC 2.7.1.74), thymidine kinases 1 and 2 (TK1 and TK2, EC 2.7.1.21), and deoxyguanosine kinase (DGUOK, EC 2.7.1.113). In addition, adenosine kinase (ADK, EC 2.7.1.20) should also be considered a deoxyribonucleoside salvage enzyme, because it is can phosphorylate 2'-deoxyadenosine, although with much lower efficiency that the other enzymes [PMID 7494863]. The phosphorylation of purine deoxyribonucleosides in mammalian cells is mediated predominantly by two of these enzymes, the cytosolic deoxycytidine kinase (DCK) and the mitochondrial deoxyguanosine kinase (DGUOK). The mitochondrial deoxyguanosine kinase is responsible for phosphorylation of purine deoxyribonucleosides in the mitochondrial matrix. It phosphorylate 2'-deoxyguanosine and 2'-deoxyinosine with high affinity (Km < 25 μM) and 2'-deoxyadenosine with lower affinity (Km > 60 μM) [PMID 6295492]. Despite of its name, deoxycytidine kinase catalyzes the phosphorylation of not only 2'-deoxycytidine but also 2'-deoxyadenosine and 2'-deoxyguanosine [PMID 3030413, 7494863]. The enzyme can utilize either ATP or UTP as phosphoryl donors, and based on comparison of in vitro kinetic data of cytarabine phosphorylation by both compounds it has been suggested that UTP is the in vivo relevant donor [PMID 2021937, 1406603]. While there do not appear to exist dedicated enzymes that catalyze the phosphorylation of deoxyribonucleoside 5'-monophosphates to the diphosphate form, the enzymes that catalyze the phosphorylation of ribonucleoside monophosphates, namely adenylate kinase (EC 2.7.4.3) and guanylate kinase (EC 2.7.4.8), appear to also catalyze the reaction with the deoxynucleotides in all species studied so far [PMID 11008000]. Once the diphosphate forms are generated, they are phosphorylated to the triphosphate forms by the broad-substrate range nucleoside-diphosphate kinase (EC 2.7.4.6) [PMID 1659321, 12009894].
